5-phospho-alpha-D-ribose 1-diphosphate biosynthesis in Massilia timonae CCUG 45783

Class: Metabolic intermediate biosynthesis. Proteins placed by automatic annotation (unreviewed entries).

Sub-pathway: 5-phospho-alpha-D-ribose 1-diphosphate from D-ribose 5-phosphate (route I)
Step 1 of 1: ribose-phosphate diphosphokinase (EC 2.7.6.1). Genes: prs (HMPREF9710_00364, K9E458)
  D-ribose 5-phosphate + ATP = 5-phospho-alpha-D-ribose 1-diphosphate + AMP + H(+) [RHEA:15609]

Not placed at a step:
Member: phosphopentomutase (EC 5.4.2.7). Genes: deoB (HMPREF9710_03402, K9DS63)
  alpha-D-ribose 1-phosphate = D-ribose 5-phosphate [RHEA:18793]
  2-deoxy-alpha-D-ribose 1-phosphate = 2-deoxy-D-ribose 5-phosphate [RHEA:27658]
